Organism: Chinchilla lanigera
Source: Rat Genome Database Pathway Ontology annotations
Evidence codes: ISO sequence orthology

Genes annotated directly (23):
- Egln1 (egl-9 family hypoxia inducible factor 1): ISO PMID:14597660
- Egln2 (egl-9 family hypoxia inducible factor 2): ISO PMID:12876291; ISO PMID:14597660
- Egln3 (egl-9 family hypoxia inducible factor 3): ISO PMID:14597660
- Flt1 (fms related receptor tyrosine kinase 1): ISO from PID; ISO PMID:15785231; ISO PMID:16633338
- Flt4 (fms related receptor tyrosine kinase 4): ISO from PID; ISO PMID:11683876; ISO PMID:15563310; 1 more
- Fyn (FYN proto-oncogene, Src family tyrosine kinase): ISO from PID; ISO PMID:17658244
- Hif1a (hypoxia inducible factor 1 subunit alpha): ISO PMID:15563310; ISO PMID:18614764
- Kdr (kinase insert domain receptor): ISO from PID; ISO PMID:15563310; ISO PMID:15785231; 1 more
- Nck1 (NCK adaptor protein 1): ISO from PID; ISO PMID:17658244
- Nrp1 (neuropilin 1): ISO from PID; ISO PMID:15563310
- Pgf (placental growth factor): ISO PMID:16633338; ISO PMID:7706320
- Plcg1 (phospholipase C gamma 1): ISO from PID; ISO PMID:17658244
- Prkca (protein kinase C alpha): ISO from PID; ISO PMID:17658244
- Prkcb (protein kinase C beta): ISO PMID:17658244
- Prkcd (protein kinase C delta): ISO from PID; ISO PMID:15541367
- Prkcz (protein kinase C zeta): ISO PMID:17658244
- Ptk2 (protein tyrosine kinase 2): ISO PMID:17658244
- Sh2d2a (SH2 domain containing 2A): ISO from PID; ISO PMID:17658244
- Shb (SH2 domain containing adaptor protein B): ISO from PID; ISO PMID:17658244
- Vegfa: ISO PMID:12181492; ISO PMID:15563310
- Vegfb: ISO PMID:16633338
- Vegfc: ISO from PID; ISO PMID:11683876; ISO PMID:15563310
- Vegfd: ISO from PID; ISO PMID:11683876; ISO PMID:15563310

Genes annotated directly: ISO from PID (60):
- Akap1 (A-kinase anchoring protein 1)
- Akt1 (AKT serine/threonine kinase 1)
- Arf1 (ARF GTPase 1)
- Braf (B-Raf proto-oncogene, serine/threonine kinase)
- Calm1 (calmodulin 1)
- Calm2 (calmodulin 2)
- Calm3 (calmodulin 3)
- Camkk2 (calcium/calmodulin dependent protein kinase kinase 2)
- Cav1 (caveolin 1)
- Cbl (Cbl proto-oncogene)
- Cdc42 (cell division cycle 42)
- Cdh5 (cadherin 5)
- Ctnna1 (catenin alpha 1)
- Ctnnb1 (catenin beta 1)
- Dnm2 (dynamin 2)
- Fbxw11 (F-box and WD repeat domain containing 11)
- Fes (FES proto-oncogene, tyrosine kinase)
- Gab1 (GRB2 associated binding protein 1)
- Grb10 (growth factor receptor bound protein 10)
- Grb2 (growth factor receptor bound protein 2)
- Hgs (hepatocyte growth factor-regulated tyrosine kinase substrate)
- Hsp90aa1 (heat shock protein 90 alpha family class A member 1)
- Hsp90ab1 (heat shock protein 90 alpha family class B member 1)
- Iqgap1 (IQ motif containing GTPase activating protein 1)
- Itgav (integrin subunit alpha V)
- Itgb3 (integrin subunit beta 3)
- Map2k1 (mitogen-activated protein kinase kinase 1)
- Map2k2 (mitogen-activated protein kinase kinase 2)
- Map2k3 (mitogen-activated protein kinase kinase 3)
- Map2k6 (mitogen-activated protein kinase kinase 6)
- Mapk1 (mitogen-activated protein kinase 1)
- Mapk11 (mitogen-activated protein kinase 11)
- Mapk14 (mitogen-activated protein kinase 14)
- Mapk3 (mitogen-activated protein kinase 3)
- Mapkapk2 (MAPK activated protein kinase 2)
- Myof (myoferlin)
- Nck2 (NCK adaptor protein 2)
- Nedd4 (NEDD4 E3 ubiquitin protein ligase)
- Nos3 (nitric oxide synthase 3)
- Nrp2 (neuropilin 2)
- Pak2 (p21 (RAC1) activated kinase 2)
- Pdpk1 (3-phosphoinositide dependent protein kinase 1)
- Pik3ca (phosphatidylinositol-4,5-bisphosphate 3-kinase catalytic subunit alpha)
- Pik3r1 (phosphoinositide-3-kinase regulatory subunit 1)
- Prkaa1 (protein kinase AMP-activated catalytic subunit alpha 1)
- Prkaa2 (protein kinase AMP-activated catalytic subunit alpha 2)
- Prkab1 (protein kinase AMP-activated non-catalytic subunit beta 1)
- Prkaca (protein kinase cAMP-activated catalytic subunit alpha)
- Prkag1 (protein kinase AMP-activated non-catalytic subunit gamma 1)
- Ptk2b (protein tyrosine kinase 2 beta)
- Ptpn11 (protein tyrosine phosphatase non-receptor type 11)
- Ptpn6 (protein tyrosine phosphatase non-receptor type 6)
- Ptprj (protein tyrosine phosphatase receptor type J)
- Pxn (paxillin)
- Raf1 (Raf-1 proto-oncogene, serine/threonine kinase)
- Rhoa (ras homolog family member A)
- Rock1 (Rho associated coiled-coil containing protein kinase 1)
- Src (SRC proto-oncogene, non-receptor tyrosine kinase)
- Vcl (vinculin)
- Vtn (vitronectin)

Pathway: vascular endothelial growth factor signaling pathway
The VEGF family plays key roles in angiogenesis and lymphangiogenesis. Through their receptors, VEGFs can initiate a diverse and complex network of signaling cascades. Deregulation of VEGF-mediated pathways, mostly through upregulation of VEGF expression, has been implicated in a number of conditions, primarily cancer.
Identifier: PW:0000243
Parent terms: is a growth factor signaling pathway; part of cardiovascular system homeostasis pathway
Child terms with annotated genes: altered vascular endothelial growth factor signaling pathway (3)
